Oxidative phosphorylation - Tianxiuia mixotrophica
KEGG pathway tmix00190
Organism: Tianxiuia mixotrophica (Prokaryotes > Bacteria > Clostridia > Tianxiuia)
Genes are placed on KEGG's reference pathway by orthology. The organism may not use every step.
Only part of this genome's gene assignments is listed here.
Class: Metabolism > Energy metabolism

Genes
- atpE (ACQ4KW_19060): F-type H+-transporting ATPase subunit c [K02110]
